Regulon: LOC104094464 targets (part 1 of 2)
Species: Nicotiana tomentosiformis
Database: PlantRegMap

Genes with the motif in their promoter (2219):
LOC104084451, LOC104084511, LOC104084521, LOC104084523, LOC104084542, LOC104084568, LOC104084599, LOC104084643, LOC104084671, LOC104084699, LOC104084704, LOC104084707, LOC104084713, LOC104084726, LOC104084765, LOC104084784, LOC104084788, LOC104084791, LOC104084798, LOC104084800, LOC104084801, LOC104084802, LOC104084815, LOC104084819, LOC104084820,
LOC104084848, LOC104084849, LOC104084874, LOC104084912, LOC104084918, LOC104084934, LOC104084962, LOC104084984, LOC104085013, LOC104085030, LOC104085043, LOC104085045, LOC104085046, LOC104085068, LOC104085071, LOC104085120, LOC104085129, LOC104085158, LOC104085165, LOC104085173, LOC104085180, LOC104085190, LOC104085198, LOC104085246, LOC104085281,
LOC104085292, LOC104085301, LOC104085310, LOC104085311, LOC104085320, LOC104085381, LOC104085395, LOC104085440, LOC104085442, LOC104085461, LOC104085478, LOC104085481, LOC104085485, LOC104085518, LOC104085549, LOC104085574, LOC104085581, LOC104085614, LOC104085643, LOC104085652, LOC104085685, LOC104085691, LOC104085696, LOC104085703, LOC104085708,
LOC104085730, LOC104085742, LOC104085743, LOC104085766, LOC104085782, LOC104085800, LOC104085833, LOC104085835, LOC104085849, LOC104085850, LOC104085854, LOC104085861, LOC104085881, LOC104085889, LOC104085893, LOC104085895, LOC104085904, LOC104085928, LOC104085953, LOC104085954, LOC104085966, LOC104085981, LOC104085990, LOC104085998, LOC104086000,
LOC104086007, LOC104086028, LOC104086047, LOC104086053, LOC104086065, LOC104086134, LOC104086146, LOC104086154, LOC104086212, LOC104086232, LOC104086241, LOC104086258, LOC104086274, LOC104086277, LOC104086293, LOC104086329, LOC104086348, LOC104086349, LOC104086373, LOC104086387, LOC104086391, LOC104086392, LOC104086430, LOC104086431, LOC104086449,
LOC104086462, LOC104086465, LOC104086472, LOC104086479, LOC104086509, LOC104086552, LOC104086557, LOC104086577, LOC104086582, LOC104086584, LOC104086589, LOC104086592, LOC104086604, LOC104086625, LOC104086627, LOC104086630, LOC104086640, LOC104086641, LOC104086662, LOC104086678, LOC104086679, LOC104086700, LOC104086719, LOC104086748, LOC104086838,
LOC104086841, LOC104086850, LOC104086874, LOC104086878, LOC104086937, LOC104086983, LOC104086993, LOC104087020, LOC104087025, LOC104087037, LOC104087043, LOC104087045, LOC104087048, LOC104087065, LOC104087090, LOC104087108, LOC104087117, LOC104087124, LOC104087132, LOC104087137, LOC104087161, LOC104087162, LOC104087213, LOC104087233, LOC104087241,
LOC104087275, LOC104087278, LOC104087283, LOC104087284, LOC104087294, LOC104087334, LOC104087336, LOC104087340, LOC104087343, LOC104087344, LOC104087385, LOC104087393, LOC104087440, LOC104087461, LOC104087464, LOC104087473, LOC104087480, LOC104087490, LOC104087526, LOC104087529, LOC104087579, LOC104087582, LOC104087584, LOC104087589, LOC104087592,
LOC104087598, LOC104087600, LOC104087611, LOC104087618, LOC104087627, LOC104087664, LOC104087681, LOC104087696, LOC104087720, LOC104087744, LOC104087778, LOC104087809, LOC104087824, LOC104087825, LOC104087827, LOC104087836, LOC104087840, LOC104087843, LOC104087872, LOC104087878, LOC104087890, LOC104087898, LOC104087914, LOC104087924, LOC104087950,
LOC104087955, LOC104087989, LOC104087992, LOC104088033, LOC104088105, LOC104088111, LOC104088133, LOC104088134, LOC104088152, LOC104088157, LOC104088182, LOC104088250, LOC104088260, LOC104088265, LOC104088270, LOC104088279, LOC104088303, LOC104088315, LOC104088322, LOC104088325, LOC104088364, LOC104088379, LOC104088395, LOC104088404, LOC104088410,
LOC104088416, LOC104088442, LOC104088449, LOC104088471, LOC104088479, LOC104088505, LOC104088535, LOC104088539, LOC104088545, LOC104088550, LOC104088573, LOC104088599, LOC104088633, LOC104088638, LOC104088678, LOC104088683, LOC104088687, LOC104088710, LOC104088715, LOC104088716, LOC104088723, LOC104088758, LOC104088759, LOC104088786, LOC104088812,
LOC104088860, LOC104088869, LOC104088875, LOC104088894, LOC104088924, LOC104089022, LOC104089030, LOC104089036, LOC104089089, LOC104089093, LOC104089094, LOC104089097, LOC104089109, LOC104089117, LOC104089164, LOC104089183, LOC104089185, LOC104089207, LOC104089208, LOC104089214, LOC104089225, LOC104089237, LOC104089240, LOC104089250, LOC104089252,
LOC104089256, LOC104089262, LOC104089270, LOC104089298, LOC104089317, LOC104089327, LOC104089337, LOC104089346, LOC104089381, LOC104089419, LOC104089426, LOC104089429, LOC104089436, LOC104089437, LOC104089449, LOC104089451, LOC104089468, LOC104089476, LOC104089504, LOC104089531, LOC104089565, LOC104089578, LOC104089607, LOC104089610, LOC104089629,
LOC104089650, LOC104089654, LOC104089655, LOC104089688, LOC104089746, LOC104089759, LOC104089791, LOC104089806, LOC104089868, LOC104089899, LOC104089909, LOC104089921, LOC104089939, LOC104089940, LOC104090005, LOC104090013, LOC104090043, LOC104090047, LOC104090050, LOC104090060, LOC104090074, LOC104090083, LOC104090089, LOC104090111, LOC104090112,
LOC104090115, LOC104090135, LOC104090156, LOC104090159, LOC104090183, LOC104090194, LOC104090233, LOC104090292, LOC104090296, LOC104090314, LOC104090320, LOC104090327, LOC104090381, LOC104090420, LOC104090434, LOC104090436, LOC104090442, LOC104090482, LOC104090494, LOC104090496, LOC104090525, LOC104090527, LOC104090530, LOC104090555, LOC104090592,
LOC104090601, LOC104090610, LOC104090633, LOC104090635, LOC104090661, LOC104090732, LOC104090748, LOC104090756, LOC104090759, LOC104090761, LOC104090816, LOC104090818, LOC104090827, LOC104090843, LOC104090871, LOC104090880, LOC104090881, LOC104090901, LOC104090908, LOC104090914, LOC104090923, LOC104090931, LOC104090947, LOC104090954, LOC104090955,
LOC104090964, LOC104090978, LOC104090989, LOC104090991, LOC104090993, LOC104091007, LOC104091010, LOC104091039, LOC104091069, LOC104091072, LOC104091083, LOC104091089, LOC104091090, LOC104091091, LOC104091097, LOC104091132, LOC104091140, LOC104091144, LOC104091146, LOC104091154, LOC104091164, LOC104091176, LOC104091189, LOC104091201, LOC104091241,
LOC104091245, LOC104091249, LOC104091253, LOC104091292, LOC104091297, LOC104091308, LOC104091335, LOC104091347, LOC104091393, LOC104091440, LOC104091465, LOC104091491, LOC104091493, LOC104091506, LOC104091552, LOC104091580, LOC104091589, LOC104091592, LOC104091599, LOC104091610, LOC104091620, LOC104091622, LOC104091651, LOC104091653, LOC104091676,
LOC104091679, LOC104091696, LOC104091697, LOC104091721, LOC104091729, LOC104091735, LOC104091746, LOC104091767, LOC104091768, LOC104091800, LOC104091811, LOC104091826, LOC104091838, LOC104091871, LOC104091875, LOC104091877, LOC104091879, LOC104091889, LOC104091912, LOC104091927, LOC104091933, LOC104091953, LOC104091954, LOC104091962, LOC104091970,
LOC104091982, LOC104091987, LOC104092021, LOC104092036, LOC104092042, LOC104092067, LOC104092072, LOC104092075, LOC104092112, LOC104092114, LOC104092116, LOC104092137, LOC104092142, LOC104092144, LOC104092154, LOC104092190, LOC104092192, LOC104092195, LOC104092196, LOC104092217, LOC104092288, LOC104092292, LOC104092320, LOC104092394, LOC104092395,
LOC104092401, LOC104092417, LOC104092462, LOC104092538, LOC104092546, LOC104092548, LOC104092553, LOC104092590, LOC104092617, LOC104092674, LOC104092690, LOC104092696, LOC104092699, LOC104092713, LOC104092715, LOC104092725, LOC104092740, LOC104092743, LOC104092815, LOC104092832, LOC104092855, LOC104092860, LOC104092865, LOC104092904, LOC104092924,
LOC104092946, LOC104092953, LOC104092960, LOC104092975, LOC104092995, LOC104093006, LOC104093010, LOC104093022, LOC104093028, LOC104093033, LOC104093097, LOC104093102, LOC104093107, LOC104093108, LOC104093111, LOC104093126, LOC104093144, LOC104093172, LOC104093188, LOC104093200, LOC104093207, LOC104093213, LOC104093219, LOC104093240, LOC104093309,
LOC104093385, LOC104093397, LOC104093400, LOC104093418, LOC104093435, LOC104093461, LOC104093561, LOC104093625, LOC104093645, LOC104093652, LOC104093701, LOC104093734, LOC104093744, LOC104093751, LOC104093756, LOC104093757, LOC104093768, LOC104093776, LOC104093791, LOC104093811, LOC104093819, LOC104093834, LOC104093859, LOC104093865, LOC104093876,
LOC104093888, LOC104093889, LOC104093909, LOC104093930, LOC104093943, LOC104093966, LOC104093997, LOC104094014, LOC104094035, LOC104094040, LOC104094047, LOC104094051, LOC104094061, LOC104094071, LOC104094075, LOC104094097, LOC104094103, LOC104094117, LOC104094124, LOC104094164, LOC104094175, LOC104094181, LOC104094223, LOC104094225, LOC104094228,
LOC104094234, LOC104094273, LOC104094295, LOC104094308, LOC104094309, LOC104094317, LOC104094332, LOC104094340, LOC104094365, LOC104094367, LOC104094382, LOC104094395, LOC104094466, LOC104094473, LOC104094476, LOC104094552, LOC104094581, LOC104094588, LOC104094599, LOC104094614, LOC104094630, LOC104094635, LOC104094653, LOC104094676, LOC104094681,
LOC104094691, LOC104094703, LOC104094730, LOC104094752, LOC104094755, LOC104094766, LOC104094792, LOC104094807, LOC104094830, LOC104094833, LOC104094834, LOC104094857, LOC104094859, LOC104094866, LOC104094897, LOC104094916, LOC104094920, LOC104094923, LOC104094926, LOC104094954, LOC104094957, LOC104094966, LOC104094978, LOC104095021, LOC104095036,
LOC104095059, LOC104095097, LOC104095130, LOC104095132, LOC104095133, LOC104095137, LOC104095201, LOC104095205, LOC104095207, LOC104095213, LOC104095227, LOC104095251, LOC104095256, LOC104095277, LOC104095299, LOC104095315, LOC104095336, LOC104095359, LOC104095371, LOC104095396, LOC104095406, LOC104095421, LOC104095433, LOC104095444, LOC104095458,
LOC104095473, LOC104095494, LOC104095503, LOC104095507, LOC104095521, LOC104095564, LOC104095588, LOC104095665, LOC104095679, LOC104095683, LOC104095684, LOC104095713, LOC104095748, LOC104095766, LOC104095771, LOC104095772, LOC104095778, LOC104095786, LOC104095787, LOC104095806, LOC104095808, LOC104095822, LOC104095825, LOC104095847, LOC104095848,
LOC104095872, LOC104095877, LOC104095880, LOC104095899, LOC104095929, LOC104095954, LOC104095981, LOC104095991, LOC104096010, LOC104096033, LOC104096087, LOC104096088, LOC104096116, LOC104096117, LOC104096175, LOC104096207, LOC104096231, LOC104096252, LOC104096280, LOC104096337, LOC104096350, LOC104096393, LOC104096426, LOC104096448, LOC104096451,
LOC104096460, LOC104096461, LOC104096492, LOC104096507, LOC104096510, LOC104096524, LOC104096525, LOC104096549, LOC104096550, LOC104096551, LOC104096571, LOC104096577, LOC104096589, LOC104096591, LOC104096648, LOC104096657, LOC104096685, LOC104096705, LOC104096713, LOC104096729, LOC104096730, LOC104096760, LOC104096781, LOC104096790, LOC104096805,
LOC104096834, LOC104096837, LOC104096839, LOC104096849, LOC104096884, LOC104096917, LOC104096932, LOC104096933, LOC104096934, LOC104097010, LOC104097018, LOC104097019, LOC104097053, LOC104097068, LOC104097102, LOC104097105, LOC104097113, LOC104097116, LOC104097117, LOC104097118, LOC104097119, LOC104097142, LOC104097143, LOC104097178, LOC104097212,
LOC104097221, LOC104097224, LOC104097260, LOC104097265, LOC104097278, LOC104097279, LOC104097302, LOC104097327, LOC104097342, LOC104097343, LOC104097361, LOC104097372, LOC104097373, LOC104097381, LOC104097449, LOC104097468, LOC104097485, LOC104097514, LOC104097532, LOC104097561, LOC104097562, LOC104097564, LOC104097568, LOC104097592, LOC104097619,
LOC104097620, LOC104097647, LOC104097649, LOC104097702, LOC104097712, LOC104097715, LOC104097761, LOC104097775, LOC104097794, LOC104097808, LOC104097812, LOC104097822, LOC104097830, LOC104097859, LOC104097869, LOC104097870, LOC104097871, LOC104097878, LOC104097908, LOC104097921, LOC104097939, LOC104097961, LOC104097963, LOC104097979, LOC104098001,
LOC104098040, LOC104098063, LOC104098080, LOC104098109, LOC104098141, LOC104098166, LOC104098176, LOC104098216, LOC104098230, LOC104098236, LOC104098305, LOC104098351, LOC104098368, LOC104098428, LOC104098435, LOC104098436, LOC104098438, LOC104098444, LOC104098456, LOC104098457, LOC104098460, LOC104098471, LOC104098510, LOC104098532, LOC104098555,
LOC104098583, LOC104098637, LOC104098642, LOC104098663, LOC104098687, LOC104098689, LOC104098753, LOC104098756, LOC104098765, LOC104098771, LOC104098788, LOC104098855, LOC104098905, LOC104098911, LOC104098928, LOC104098947, LOC104098983, LOC104098989, LOC104099000, LOC104099013, LOC104099025, LOC104099035, LOC104099047, LOC104099059, LOC104099060,
LOC104099094, LOC104099123, LOC104099128, LOC104099141, LOC104099163, LOC104099174, LOC104099176, LOC104099198, LOC104099202, LOC104099213, LOC104099230, LOC104099250, LOC104099292, LOC104099303, LOC104099344, LOC104099374, LOC104099378, LOC104099392, LOC104099408, LOC104099411, LOC104099433, LOC104099438, LOC104099442, LOC104099444, LOC104099451,
LOC104099477, LOC104099481, LOC104099525, LOC104099544, LOC104099559, LOC104099569, LOC104099611, LOC104099622, LOC104099624, LOC104099669, LOC104099711, LOC104099731, LOC104099752, LOC104099760, LOC104099803, LOC104099818, LOC104099839, LOC104099842, LOC104099872, LOC104099892, LOC104099906, LOC104099910, LOC104099943, LOC104099976, LOC104099980,
LOC104100005, LOC104100007, LOC104100033, LOC104100042, LOC104100049, LOC104100073, LOC104100081, LOC104100100, LOC104100109, LOC104100110, LOC104100137, LOC104100168, LOC104100185, LOC104100190, LOC104100196, LOC104100198, LOC104100200, LOC104100206, LOC104100252, LOC104100269, LOC104100272, LOC104100280, LOC104100310, LOC104100328, LOC104100331,
LOC104100354, LOC104100360, LOC104100361, LOC104100418, LOC104100471, LOC104100472, LOC104100481, LOC104100492, LOC104100523, LOC104100530, LOC104100542, LOC104100556, LOC104100575, LOC104100625, LOC104100654, LOC104100700, LOC104100723, LOC104100725, LOC104100727, LOC104100729, LOC104100732, LOC104100757, LOC104100763, LOC104100772, LOC104100801,
LOC104100815, LOC104100862, LOC104100879, LOC104100884, LOC104100886, LOC104100895, LOC104100915, LOC104100934, LOC104100941, LOC104100942, LOC104100993, LOC104101023, LOC104101047, LOC104101083, LOC104101112, LOC104101132, LOC104101141, LOC104101153, LOC104101177, LOC104101185, LOC104101187, LOC104101189, LOC104101205, LOC104101226, LOC104101244,
LOC104101249, LOC104101255, LOC104101257, LOC104101258, LOC104101304, LOC104101314, LOC104101323, LOC104101374, LOC104101381, LOC104101406, LOC104101443, LOC104101452, LOC104101454, LOC104101464, LOC104101473, LOC104101486, LOC104101488, LOC104101500, LOC104101507, LOC104101508, LOC104101510, LOC104101514, LOC104101538, LOC104101550, LOC104101552,
LOC104101559, LOC104101562, LOC104101563, LOC104101564, LOC104101575, LOC104101577, LOC104101583, LOC104101584, LOC104101591, LOC104101592, LOC104101622, LOC104101643, LOC104101666, LOC104101681, LOC104101696, LOC104101697, LOC104101734, LOC104101746, LOC104101810, LOC104101891, LOC104101898, LOC104101927, LOC104101937, LOC104101950, LOC104101997,
LOC104102002, LOC104102011, LOC104102023, LOC104102060, LOC104102088, LOC104102096, LOC104102098, LOC104102101, LOC104102117, LOC104102137, LOC104102138, LOC104102139, LOC104102153, LOC104102168, LOC104102187, LOC104102194, LOC104102204, LOC104102212, LOC104102225, LOC104102250, LOC104102265, LOC104102277, LOC104102284, LOC104102304, LOC104102305,
LOC104102328, LOC104102379, LOC104102383, LOC104102412, LOC104102422, LOC104102461, LOC104102465, LOC104102477, LOC104102507, LOC104102519, LOC104102521, LOC104102569, LOC104102570, LOC104102589, LOC104102594, LOC104102616, LOC104102626, LOC104102652, LOC104102675, LOC104102697, LOC104102706, LOC104102712, LOC104102720, LOC104102750, LOC104102758,
LOC104102772, LOC104102775, LOC104102787, LOC104102809, LOC104102811, LOC104102813, LOC104102820, LOC104102835, LOC104102845, LOC104102865, LOC104102868, LOC104102888, LOC104102919, LOC104102956, LOC104103001, LOC104103016, LOC104103026, LOC104103056, LOC104103062, LOC104103063, LOC104103078, LOC104103087, LOC104103095, LOC104103098, LOC104103119
